A KEGG organism pathway
Organism: Vibrio owensii (Prokaryotes > Bacteria > other Gammaproteobacteria > Vibrio)
The steps and any description are KEGG's general ones. This genome's genes are matched to them by orthology.

Reaction sequence 1:
Step 1: beta-D-Glucose 6-phosphate => D-Glucono-1,5-lactone 6-phosphate. beta-D-Glucose 6-phosphate + NADP+ <=> D-Glucono-1,5-lactone 6-phosphate + NADPH + H+ (R02736, EC 1.1.1.363, 1.1.1.49). Catalysed by glucose-6-phosphate 1-dehydrogenase: A9237_16225. Alternatively: beta-D-Glucose 6-phosphate + NAD+ <=> D-Glucono-1,5-lactone 6-phosphate + NADH + H+ (R10907, EC 1.1.1.363). Catalysed by glucose-6-phosphate 1-dehydrogenase: A9237_16225.
Step 2: D-Glucono-1,5-lactone 6-phosphate => 6-Phospho-D-gluconate. D-Glucono-1,5-lactone 6-phosphate + H2O <=> 6-Phospho-D-gluconate (R02035, EC 3.1.1.31). Catalysed by 6-phosphogluconolactonase: A9237_16230; 6-phosphogluconolactonase: A9237_23360.
Step 3: 6-Phospho-D-gluconate => D-Ribulose 5-phosphate. 6-Phospho-D-gluconate + NADP+ <=> D-Ribulose 5-phosphate + CO2 + NADPH + H+ (R01528, EC 1.1.1.44). Catalysed by 6-phosphogluconate dehydrogenase: A9237_16235. Alternatively: 6-Phospho-D-gluconate + NAD+ <=> D-Ribulose 5-phosphate + CO2 + NADH + H+ (R10221, EC 1.1.1.343). Catalysed by 6-phosphogluconate dehydrogenase: A9237_16235.
Step 4: D-Ribulose 5-phosphate <=> D-Xylulose 5-phosphate (R01529, EC 5.1.3.1). Catalysed by ribulose-phosphate 3-epimerase: A9237_10005, A9237_17200.
Step 5: From the product of step 3: D-Ribulose 5-phosphate <=> D-Ribose 5-phosphate. D-Ribose 5-phosphate <=> D-Ribulose 5-phosphate (R01056, EC 5.3.1.6). Catalysed by ribose 5-phosphate isomerase A: A9237_10885; ribose 5-phosphate isomerase B: A9237_17205.
Step 6: D-Ribose 5-phosphate + D-Xylulose 5-phosphate <=> Sedoheptulose 7-phosphate + D-Glyceraldehyde 3-phosphate. Sedoheptulose 7-phosphate + D-Glyceraldehyde 3-phosphate <=> D-Ribose 5-phosphate + D-Xylulose 5-phosphate (R01641, EC 2.2.1.1). Catalysed by transketolase: A9237_10830, A9237_23010.
Step 7: Sedoheptulose 7-phosphate + D-Glyceraldehyde 3-phosphate <=> D-Erythrose 4-phosphate + D-Fructose 6-phosphate (R08575, EC 2.2.1.2). Catalysed by transaldolase: A9237_23005.
Step 8: D-Erythrose 4-phosphate + D-Xylulose 5-phosphate <=> D-Fructose 6-phosphate + D-Glyceraldehyde 3-phosphate. D-Fructose 6-phosphate + D-Glyceraldehyde 3-phosphate <=> D-Erythrose 4-phosphate + D-Xylulose 5-phosphate (R01067, EC 2.2.1.1). Catalysed by transketolase: A9237_10830, A9237_23010.
Step 9: D-Fructose 6-phosphate <=> alpha-D-Glucose 6-phosphate. alpha-D-Glucose 6-phosphate <=> D-Fructose 6-phosphate (R13199, EC 5.3.1.9). Catalysed by glucose-6-phosphate isomerase: A9237_10055.
Step 10: alpha-D-Glucose 6-phosphate <=> beta-D-Glucose 6-phosphate (R02739, EC 5.3.1.9). Catalysed by glucose-6-phosphate isomerase: A9237_10055.

Reaction sequence 2:
Step 1: beta-D-Glucose 6-phosphate => D-Glucono-1,5-lactone 6-phosphate. Reaction R02736 (A9237_16225), as in step 1 of reaction sequence 1.
Step 2: D-Glucono-1,5-lactone 6-phosphate => 6-Phospho-D-gluconate. Reaction R02035 (A9237_16230, A9237_23360), as in step 2 of reaction sequence 1.
Step 3: 6-Phospho-D-gluconate => 2-Dehydro-3-deoxy-6-phospho-D-gluconate. 6-Phospho-D-gluconate <=> 2-Dehydro-3-deoxy-6-phospho-D-gluconate + H2O (R02036, EC 4.2.1.12). Catalysed by phosphogluconate dehydratase: A9237_07865.
Step 4: 2-Dehydro-3-deoxy-6-phospho-D-gluconate <=> D-Glyceraldehyde 3-phosphate + Pyruvate (R05605, EC 4.1.2.14). Catalysed by 2-dehydro-3-deoxyphosphogluconate aldolase / (4S)-4-hydroxy-2-oxoglutarate aldolase: A9237_02425, A9237_07850, A9237_23370, A9237_25450, A9237_25900.

Reaction sequence 3 (genes listed for only part of it):
Step 1: D-Ribulose 5-phosphate + Formaldehyde <=> D-arabino-Hex-3-ulose 6-phosphate. Reaction R05338. No gene is listed for this step.
Step 2: D-arabino-Hex-3-ulose 6-phosphate <=> D-Fructose 6-phosphate. Reaction R05339. No gene is listed for this step.
Step 3: D-Fructose 6-phosphate => D-Fructose 1,6-bisphosphate. ATP + D-Fructose 6-phosphate <=> ADP + D-Fructose 1,6-bisphosphate (R00756, EC 2.7.1.11). Catalysed by 6-phosphofructokinase 1: A9237_09405.
Step 4: D-Fructose 1,6-bisphosphate <=> D-Glyceraldehyde 3-phosphate. D-Fructose 1,6-bisphosphate <=> Glycerone phosphate + D-Glyceraldehyde 3-phosphate (R01068, EC 4.1.2.13). Catalysed by fructose-bisphosphate aldolase, class II: A9237_10850, A9237_25145.

Further reactions:
D-Ribose 5-phosphate <=> 5-Phospho-alpha-D-ribose 1-diphosphate. ATP + D-Ribose 5-phosphate <=> AMP + 5-Phospho-alpha-D-ribose 1-diphosphate (R01049, EC 2.7.6.1). Catalysed by ribose-phosphate pyrophosphokinase: A9237_04615.
2-Dehydro-3-deoxy-D-gluconate => 2-Dehydro-3-deoxy-6-phospho-D-gluconate. ATP + 2-Dehydro-3-deoxy-D-gluconate <=> ADP + 2-Dehydro-3-deoxy-6-phospho-D-gluconate (R01541, EC 2.7.1.45). Catalysed by 2-dehydro-3-deoxygluconokinase: A9237_02430, A9237_23375, A9237_25455, A9237_25895.
D-Fructose 1,6-bisphosphate => D-Fructose 6-phosphate. D-Fructose 1,6-bisphosphate + H2O <=> D-Fructose 6-phosphate + Orthophosphate (R00762, EC 3.1.3.11). Catalysed by fructose-1,6-bisphosphatase II: A9237_06990; fructose-1,6-bisphosphatase I: A9237_06655.
alpha-D-Glucose 6-phosphate <=> beta-D-Fructose 6-phosphate (R02740, EC 5.3.1.9). Catalysed by glucose-6-phosphate isomerase: A9237_10055.
D-Gluconic acid => 6-Phospho-D-gluconate. ATP + D-Gluconic acid <=> ADP + 6-Phospho-D-gluconate (R01737, EC 2.7.1.12). Catalysed by gluconokinase: idnK (A9237_07860).
D-Ribose <=> D-Ribose 5-phosphate. ATP + D-Ribose <=> ADP + D-Ribose 5-phosphate (R01051, EC 2.7.1.15). Catalysed by ribokinase: A9237_22535.
alpha-D-Ribose 1-phosphate <=> D-Ribose 5-phosphate (R01057, EC 5.4.2.2, 5.4.2.7). Catalysed by phosphoglucomutase: A9237_04100; phosphopentomutase: A9237_11750.
2-Deoxy-D-ribose 1-phosphate <=> 2-Deoxy-D-ribose 5-phosphate (R02749, EC 5.4.2.7). Catalysed by phosphopentomutase: A9237_11750.
2-Deoxy-D-ribose 5-phosphate <=> D-Glyceraldehyde 3-phosphate. 2-Deoxy-D-ribose 5-phosphate <=> D-Glyceraldehyde 3-phosphate + Acetaldehyde (R01066, EC 4.1.2.4). Catalysed by deoxyribose-phosphate aldolase: A9237_11740.
Deoxyribose <=> 2-Deoxy-D-ribose 5-phosphate. 2-Deoxy-D-ribose 5-phosphate + ADP <=> Deoxyribose + ATP (R02750, EC 2.7.1.15). Catalysed by ribokinase: A9237_22535.

The pathway described above: Pentose phosphate pathway - Vibrio owensii
KEGG pathway vow00030
Class: Metabolism > Carbohydrate metabolism

The pentose phosphate pathway is a process of glucose turnover that produces NADPH as reducing equivalents and pentoses as essential parts of nucleotides. There are two different phases in the pathway. One is irreversible oxidative phase in which glucose-6P is converted to ribulose-5P by oxidative decarboxylation, and NADPH is generated. The other is reversible non-oxidative phase in which phosphorylated sugars are interconverted to generate xylulose-5P, ribulose-5P, and ribose-5P. Phosphoribosyl pyrophosphate (PRPP) formed from ribose-5P is an activated compound used in the biosynthesis of histidine and purine/pyrimidine nucleotides. This pathway map also shows the Entner-Doudoroff pathway where 6-P-gluconate is dehydrated and then cleaved into pyruvate and glyceraldehyde-3P.

Modules complete in this genome:
Glucuronate degradation, glucuronate => pyruvate + glyceraldehyde-3P (M00061)
Pentose phosphate pathway (Pentose phosphate cycle) (M00004)
PRPP biosynthesis, ribose-5P => PRPP (M00005)
Pentose phosphate pathway, oxidative phase, glucose-6P => ribulose-5P (M00006)
Pentose phosphate pathway, non-oxidative phase, fructose-6P => ribose-5P (M00007)
Entner-Doudoroff pathway, glucose-6P => glyceraldehyde-3P + pyruvate (M00008)
